Organism: Gottschalkia acidurici 9a, genome GCF_000299355.1 (Tissierellia); 16 of 24 orthologous groups of one pathway present.

- CysG, Uroporphyrinogen-III C-methyltransferase (COG0007; EC 2.1.1.107): CURI_RS12325 (WP_014968595.1, 493 aa)
  uroporphyrinogen III + 2 S-adenosyl-L-methionine = precorrin-2 + 2 S-adenosyl-L-homocysteine + H(+)
- CobF, Precorrin-2 methylase (COG2243; EC 2.1.1.130): CURI_RS12365 (WP_014968603.1, 218 aa)
  precorrin-2 + S-adenosyl-L-methionine = precorrin-3A + S-adenosyl-L-homocysteine + H(+)
- CobJ, Precorrin-3B methylase (COG1010; EC 2.1.1.131): CURI_RS12350 (WP_228370429.1, 242 aa)
  precorrin-3B + S-adenosyl-L-methionine = precorrin-4 + S-adenosyl-L-homocysteine + 3 H(+)
- CobM, Precorrin-4 methylase (COG2875; EC 2.1.1.133;EC 2.1.1.271): CURI_RS12360 (WP_014968602.1, 251 aa)
  precorrin-4 + S-adenosyl-L-methionine = precorrin-5 + S-adenosyl-L-homocysteine; Co-precorrin-4 + S-adenosyl-L-methionine = Co-precorrin-5A + S-adenosyl-L-homocysteine + H(+)
- CobK, Precorrin-6x reductase (COG2099; EC 1.3.1.54): CURI_RS12345 (WP_014968599.1, 242 aa)
  precorrin-6B + NADP(+) = precorrin-6A + NADPH + 2 H(+)
- CobL, Precorrin-6B methylase 1 (COG2241; EC 2.1.1.132): CURI_RS12435 (WP_144276032.1, 209 aa)
  precorrin-6B + 2 S-adenosyl-L-methionine = precorrin-8X + 2 S-adenosyl-L-homocysteine + CO2 + 3 H(+)
- CobL, Precorrin-6B methylase 2 (COG2242; EC 2.1.1.132): CURI_RS12370 (WP_041701818.1, 185 aa)
  precorrin-6B + 2 S-adenosyl-L-methionine = precorrin-8X + 2 S-adenosyl-L-homocysteine + CO2 + 3 H(+)
- CobH, Precorrin-8X methylmutase CbiC/CobH (COG2082; EC 5.4.99.61): CURI_RS12445 (WP_014968620.1, 206 aa)
  precorrin-8X + 3 H(+) = hydrogenobyrinate
- CobQ, Cobyric acid synthase (COG1492; EC 6.3.5.10): CURI_RS02895 (WP_014966787.1, 278 aa)
  adenosylcob(III)yrinate a,c-diamide + 4 L-glutamine + 4 ATP + 4 H2O = adenosylcob(III)yrate + 4 L-glutamate + 4 ADP + 4 phosphate + 4 H(+)
- CbiB, Cobalamin biosynthesis protein CobD/CbiB (COG1270; EC 6.3.1.10): CURI_RS02900 (WP_014966788.1, 321 aa)
  (1) (R)-1-aminopropan-2-yl phosphate + adenosylcob(III)yrate + ATP = adenosylcob(III)inamide phosphate + ADP + phosphate + H(+). (2) (R)-1-aminopropan-2-ol + adenosylcob(III)yrate + ATP = adenosylcob(III)inamide + ADP + phosphate + H(+)
- CobU, Adenosyl cobinamide kinase/adenosyl cobinamide phosphate guanylyltransferase (COG2087; EC 2.7.7.62;EC 2.7.1.156): CURI_RS02910 (WP_014966790.1, 186 aa)
  adenosylcob(III)inamide phosphate + GTP + H(+) = adenosylcob(III)inamide-GDP + diphosphate; (1) adenosylcob(III)inamide + GTP = adenosylcob(III)inamide phosphate + GDP + H(+). (2) adenosylcob(III)inamide + ATP = adenosylcob(III)inamide phosphate + ADP + H(+)
- CobS, Cobalamin synthase CobS (adenosylcobinamide-GDP ribazoletransferase) (COG0368; EC 2.7.8.26): CURI_RS02915 (WP_014966791.1, 244 aa)
  (1) alpha-ribazole + adenosylcob(III)inamide-GDP = adenosylcob(III)alamin + GMP + H(+). (2) alpha-ribazole 5'-phosphate + adenosylcob(III)inamide-GDP = adenosylcob(III)alamin 5'-phosphate + GMP + H(+)
- SirB, Sirohydrochlorin ferrochelatase (COG2138; EC 4.99.1.3): CURI_RS12450 (WP_014968621.1, 123 aa)
  (1) Co-sirohydrochlorin + 2 H(+) = sirohydrochlorin + Co(2+). (2) Co-precorrin-2 + 3 H(+) = precorrin-2 + Co(2+)
- CbiG, Cobalt-precorrin 5A hydrolase (COG2073; EC 3.7.1.12): CURI_RS12355 (WP_014968601.1, 367 aa)
  Co-precorrin-5A + H2O = Co-precorrin-5B + acetaldehyde + H(+)
- CbiD, Cobalt-precorrin-5B methyltransferase (COG1903; EC 2.1.1.195): CURI_RS12440 (WP_014968619.1, 356 aa)
  Co-precorrin-5B + S-adenosyl-L-methionine = Co-precorrin-6A + S-adenosyl-L-homocysteine
- CobT, NaMN:DMB phosphoribosyltransferase (COG2038; EC 2.4.2.21): CURI_RS13260 (WP_266354001.1, 294 aa)
  5,6-dimethylbenzimidazole + nicotinate beta-D-ribonucleotide = alpha-ribazole 5'-phosphate + nicotinate + H(+)
Not found in this genome: CobB (COG1797), CobN (COG1429), CobT2 (COG4547), BtuR (COG2109), PduO (COG2096), CobY (COG2266), CbiK (COG4822), CbiZ (COG1865)

Pathway or system: Cobalamine/B12 biosynthesis.
